# Pyrimidine metabolism - Vibrio anguillarum NB10
KEGG pathway vau00240
Organism: Vibrio anguillarum NB10 (Prokaryotes > Bacteria > other Gammaproteobacteria > Vibrio)
Projected from a reference pathway through KEGG orthologs, so not all of it need apply to this organism.
Class: Metabolism > Nucleotide metabolism

[De novo pyrimidine biosynthesis, glutamine (+ PRPP) => UMP (module M00051, complete in this genome)]
1. L-Glutamine => Carbamoyl phosphate. 2 ATP + L-Glutamine + HCO3- + H2O <=> 2 ADP + Orthophosphate + L-Glutamate + Carbamoyl phosphate (R00575, EC 6.3.5.5). Catalysed by carbamoyl-phosphate synthase large subunit: carB (VANGNB10_cI2158c); carbamoyl-phosphate synthase small subunit: carA (VANGNB10_cI2159c).
2. Carbamoyl phosphate => N-Carbamoyl-L-aspartate. Carbamoyl phosphate + L-Aspartate <=> Orthophosphate + N-Carbamoyl-L-aspartate (R01397, EC 2.1.3.2). Catalysed by aspartate carbamoyltransferase catalytic subunit: pyrB-2 (VANGNB10_cI2451), pyrB-1 (VANGNB10_cI2265); aspartate carbamoyltransferase regulatory subunit: pyrI-2 (VANGNB10_cI2452), pyrI-1 (VANGNB10_cI2266).
3. N-Carbamoyl-L-aspartate <=> (S)-Dihydroorotate. (S)-Dihydroorotate + H2O <=> N-Carbamoyl-L-aspartate (R01993, EC 3.5.2.3). Catalysed by dihydroorotase: VANGNB10_cI0694c, pyrC (VANGNB10_cII0838).
4. (S)-Dihydroorotate <=> Orotate. (S)-Dihydroorotate + Quinone <=> Orotate + Hydroquinone (R01868, EC 1.3.5.2). Catalysed by dihydroorotate dehydrogenase: pyrD (VANGNB10_cI1261).
5. Orotate + 5-Phospho-alpha-D-ribose 1-diphosphate <=> Orotidine 5'-phosphate. Orotidine 5'-phosphate + Diphosphate <=> Orotate + 5-Phospho-alpha-D-ribose 1-diphosphate (R01870, EC 2.4.2.10). Catalysed by orotate phosphoribosyltransferase: pyrE (VANGNB10_cI2553c).
6. Orotidine 5'-phosphate => UMP. Orotidine 5'-phosphate <=> UMP + CO2 (R00965, EC 4.1.1.23). Catalysed by orotidine-5'-phosphate decarboxylase: pyrF (VANGNB10_cI0992).

[Pyrimidine ribonucleotide biosynthesis, UMP => UDP/UTP,CDP/CTP (module M00052, complete in this genome)]
1. UMP <=> UDP. ATP + UMP <=> ADP + UDP (R00158, EC 2.7.4.22). Catalysed by uridylate kinase: pyrH (VANGNB10_cI2045c).
2. UDP <=> UTP. ATP + UDP <=> ADP + UTP (R00156, EC 2.7.4.6). Catalysed by nucleoside-diphosphate kinase: ndk (VANGNB10_cI0670).
3. UTP => CTP. ATP + UTP + Ammonia <=> ADP + Orthophosphate + CTP (R00571, EC 6.3.4.2). Catalysed by CTP synthase: pyrG (VANGNB10_cI2212c). Alternatively: ATP + UTP + L-Glutamine + H2O <=> ADP + Orthophosphate + CTP + L-Glutamate (R00573, EC 6.3.4.2). Catalysed by CTP synthase: pyrG.
4. CTP <=> CDP. ATP + CDP <=> ADP + CTP (R00570, EC 2.7.4.6). Catalysed by nucleoside-diphosphate kinase: ndk.

[Deoxyribonucleotide biosynthesis, ADP/GDP/CDP/UDP => dATP/dGTP/dCTP/dUTP (module M00053, complete in this genome)]
1. ADP => dADP. dADP + Thioredoxin disulfide + H2O <=> Thioredoxin + ADP (R02017, EC 1.17.4.1). Catalysed by ribonucleoside-diphosphate reductase alpha chain: nrdA (VANGNB10_cI1176c); ribonucleoside-diphosphate reductase beta chain: nrdB (VANGNB10_cI1175c).
2. dADP => dATP. ATP + dADP <=> ADP + dATP (R01137, EC 2.7.4.6). Catalysed by nucleoside-diphosphate kinase: ndk.
3. New starting compound: GDP => dGDP. dGDP + Thioredoxin disulfide + H2O <=> GDP + Thioredoxin (R02019, EC 1.17.4.1). Catalysed by ribonucleoside-diphosphate reductase alpha chain: nrdA; ribonucleoside-diphosphate reductase beta chain: nrdB.
4. dGDP => dGTP. ATP + dGDP <=> ADP + dGTP (R01857, EC 2.7.4.6). Catalysed by nucleoside-diphosphate kinase: ndk.
5. New starting compound: CDP => dCDP. dCDP + Thioredoxin disulfide + H2O <=> Thioredoxin + CDP (R02024, EC 1.17.4.1). Catalysed by ribonucleoside-diphosphate reductase alpha chain: nrdA; ribonucleoside-diphosphate reductase beta chain: nrdB.
6. dCDP <=> dCTP. ATP + dCDP <=> ADP + dCTP (R02326, EC 2.7.4.6). Catalysed by nucleoside-diphosphate kinase: ndk.
7. New starting compound: UDP => dUDP. dUDP + Thioredoxin disulfide + H2O <=> Thioredoxin + UDP (R02018, EC 1.17.4.1). Catalysed by ribonucleoside-diphosphate reductase alpha chain: nrdA; ribonucleoside-diphosphate reductase beta chain: nrdB.
8. dUDP <=> dUTP. ATP + dUDP <=> ADP + dUTP (R02331, EC 2.7.4.6). Catalysed by nucleoside-diphosphate kinase: ndk.

[Pyrimidine deoxyribonucleotide biosynthesis, UDP => dTTP (module M00938, partly present)]
1. UDP => dUDP. Reaction R02018 (nrdA, nrdB), as in step 7 of module M00053.
2. dUDP <=> dUTP. Reaction R02331 (ndk), as in step 8 of module M00053.
3. dUTP => dUMP. Reaction R02100. No gene is listed for this step.
4. dUMP => dTMP. dUMP + 5,10-Methylenetetrahydrofolate <=> Dihydrofolate + dTMP (R02101, EC 2.1.1.45). Catalysed by thymidylate synthase: thyA (VANGNB10_cI0601c).
5. dTMP => dTDP. ATP + dTMP <=> ADP + dTDP (R02094, EC 2.7.4.9). Catalysed by dTMP kinase: tmk (VANGNB10_cI1829c).
6. dTDP <=> dTTP. ATP + dTDP <=> ADP + dTTP (R02093, EC 2.7.4.6). Catalysed by nucleoside-diphosphate kinase: ndk.

[Further reactions]
Uracil => UMP. UMP + Diphosphate <=> Uracil + 5-Phospho-alpha-D-ribose 1-diphosphate (R00966, EC 2.4.2.9). Catalysed by uracil phosphoribosyltransferase: upp (VANGNB10_cI2013c).
UMP => Uridine. UMP + H2O <=> Uridine + Orthophosphate (R00963, EC 3.1.3.5, 3.1.3.-). Catalysed by 5'-nucleotidase: VANGNB10_cII0534c; 5'/3'-nucleotidase: surE (VANGNB10_cI0437); pyrimidine 5'-nucleotidase: VANGNB10_cII0544c; 5'-nucleotidase / UDP-sugar diphosphatase: nutA (VANGNB10_cI1973c).
Uridine => UMP. ATP + Uridine <=> ADP + UMP (R00964, EC 2.7.1.48). Catalysed by uridine kinase: udk (VANGNB10_cI0915).
UMP => Uracil. UMP + H2O <=> Uracil + D-Ribose 5-phosphate (R12955, EC 3.2.2.10). Catalysed by pyrimidine/purine-5'-nucleotide nucleosidase: VANGNB10_cI0775c.
Uridine => UMP. UTP + Uridine <=> UDP + UMP (R00967). Catalysed by uridine kinase: udk.
Uridine => UMP. GTP + Uridine <=> GDP + UMP (R00968, EC 2.7.1.48). Catalysed by uridine kinase: udk.
Uridine => UMP. ITP + Uridine <=> IDP + UMP (R00970). Catalysed by uridine kinase: udk.
Uridine <=> Uracil. Uridine + Orthophosphate <=> Uracil + alpha-D-Ribose 1-phosphate (R01876, EC 2.4.2.2, 2.4.2.3). Catalysed by uridine phosphorylase: udp (VANGNB10_cI0911); purine/pyrimidine-nucleoside phosphorylase: VANGNB10_cII0885c.
Uridine => UMP. dGTP + Uridine <=> dGDP + UMP (R01880). Catalysed by uridine kinase: udk.
Uridine => UMP. dTTP + Uridine <=> dTDP + UMP (R02097). Catalysed by uridine kinase: udk.
Uridine => UMP. dCTP + Uridine <=> dCDP + UMP (R02327). Catalysed by uridine kinase: udk.
Uridine => UMP. dUTP + Uridine <=> dUDP + UMP (R02332). Catalysed by uridine kinase: udk.
dUMP => dUDP. ATP + dUMP <=> ADP + dUDP (R02098, EC 2.7.4.9). Catalysed by dTMP kinase: tmk.
dUMP => Deoxyuridine. dUMP + H2O <=> Deoxyuridine + Orthophosphate (R02102, EC 3.1.3.5, 3.1.3.89, 3.1.3.-). Catalysed by 5'-nucleotidase: VANGNB10_cII0534c; 5'/3'-nucleotidase: surE; 5'-deoxynucleotidase: VANGNB10_cI1814; pyrimidine 5'-nucleotidase: VANGNB10_cII0544c; 5'-nucleotidase / UDP-sugar diphosphatase: nutA.
Deoxyuridine => dUMP. ATP + Deoxyuridine <=> ADP + dUMP (R02099, EC 2.7.1.21). Catalysed by thymidine kinase: tdk (VANGNB10_cI1108).
Deoxyuridine <=> Uracil. Deoxyuridine + Orthophosphate <=> Uracil + 2-Deoxy-D-ribose 1-phosphate (R02484, EC 2.4.2.3, 2.4.2.4). Catalysed by uridine phosphorylase: udp; thymidine phosphorylase: deoA (VANGNB10_cI2128c).
dTMP => Thymidine. dTMP + H2O <=> Thymidine + Orthophosphate (R01569, EC 3.1.3.5, 3.1.3.89, 3.1.3.-). Catalysed by 5'-nucleotidase: VANGNB10_cII0534c; 5'/3'-nucleotidase: surE; 5'-deoxynucleotidase: VANGNB10_cI1814; pyrimidine 5'-nucleotidase: VANGNB10_cII0544c; 5'-nucleotidase / UDP-sugar diphosphatase: nutA.
Thymidine => dTMP. ATP + Thymidine <=> ADP + dTMP (R01567, EC 2.7.1.21). Catalysed by thymidine kinase: tdk.
dTMP => Thymine. dTMP + H2O <=> Thymine + 2-Deoxy-D-ribose 1-phosphate (R12956, EC 3.2.2.10). Catalysed by pyrimidine/purine-5'-nucleotide nucleosidase: VANGNB10_cI0775c.
Thymidine <=> Thymine + 2-Deoxy-D-ribose 1-phosphate. Thymidine + Orthophosphate <=> Thymine + 2-Deoxy-D-ribose 1-phosphate (R01570, EC 2.4.2.2, 2.4.2.4). Catalysed by thymidine phosphorylase: deoA; purine/pyrimidine-nucleoside phosphorylase: VANGNB10_cII0885c.
dTTP => dTMP. dTTP + H2O <=> dTMP + Diphosphate (R11323, EC 3.6.1.9, 3.6.1.-). Catalysed by nucleoside triphosphate diphosphatase: mazG (VANGNB10_cI2213c); nucleoside triphosphate pyrophosphatase: yhdE (VANGNB10_cI0295).
UTP => UMP. UTP + H2O <=> UMP + Diphosphate (R00662, EC 3.6.1.9, 3.6.1.-). Catalysed by nucleoside triphosphate diphosphatase: mazG; nucleoside triphosphate pyrophosphatase: yhdE; UTP pyrophosphatase: VANGNB10_cI1516c.
UTP => dUTP. UTP + Formate <=> dUTP + CO2 + H2O (R11635, EC 1.1.98.6). Catalysed by ribonucleoside-triphosphate reductase (formate): nrdD (VANGNB10_cII0602c).
CTP => CMP. CTP + H2O <=> CMP + Diphosphate (R00515, EC 3.6.1.9, 3.6.1.-). Catalysed by nucleoside triphosphate diphosphatase: mazG; nucleoside triphosphate pyrophosphatase: yhdE.
CMP => Cytosine. CMP + H2O <=> Cytosine + D-Ribose 5-phosphate (R00510, EC 3.2.2.10). Catalysed by pyrimidine/purine-5'-nucleotide nucleosidase: VANGNB10_cI0775c.
Cytosine <=> Cytidine. Cytidine + Orthophosphate <=> Cytosine + alpha-D-Ribose 1-phosphate (R02296, EC 2.4.2.2). Catalysed by purine/pyrimidine-nucleoside phosphorylase: VANGNB10_cII0885c.
Cytidine => CMP. ATP + Cytidine <=> ADP + CMP (R00513, EC 2.7.1.48). Catalysed by uridine kinase: udk.
CMP => Cytidine. CMP + H2O <=> Cytidine + Orthophosphate (R00511, EC 3.1.3.5, 3.1.3.-). Catalysed by 5'-nucleotidase: VANGNB10_cII0534c; 5'/3'-nucleotidase: surE; pyrimidine 5'-nucleotidase: VANGNB10_cII0544c; 5'-nucleotidase / UDP-sugar diphosphatase: nutA.
Cytidine => CMP. UTP + Cytidine <=> UDP + CMP (R00516). Catalysed by uridine kinase: udk.
CMP <=> CDP. ATP + CMP <=> ADP + CDP (R00512, EC 2.7.4.25). Catalysed by CMP/dCMP kinase: cmk (VANGNB10_cI0987).
dCMP => dUMP. dCMP + H2O <=> dUMP + Ammonia (R01663, EC 3.5.4.12). Catalysed by dCMP deaminase: VANGNB10_cII0193c.
dCMP => Deoxycytidine. dCMP + H2O <=> Deoxycytidine + Orthophosphate (R01664, EC 3.1.3.5, 3.1.3.89, 3.1.3.-). Catalysed by 5'-nucleotidase: VANGNB10_cII0534c; 5'/3'-nucleotidase: surE; 5'-deoxynucleotidase: VANGNB10_cI1814; pyrimidine 5'-nucleotidase: VANGNB10_cII0544c; 5'-nucleotidase / UDP-sugar diphosphatase: nutA.
dCMP <=> dCDP. ATP + dCMP <=> ADP + dCDP (R01665, EC 2.7.4.25). Catalysed by CMP/dCMP kinase: cmk.
2'-Deoxy-5-hydroxymethylcytidine-5'-diphosphate => 2'-Deoxy-5-hydroxymethylcytidine-5'-triphosphate. 2'-Deoxy-5-hydroxymethylcytidine-5'-diphosphate + ATP <=> 2'-Deoxy-5-hydroxymethylcytidine-5'-triphosphate + ADP (R00139, EC 2.7.4.6). Catalysed by nucleoside-diphosphate kinase: ndk.
Deoxycytidine => Deoxyuridine. Deoxycytidine + H2O <=> Deoxyuridine + Ammonia (R02485, EC 3.5.4.5). Catalysed by cytidine deaminase: cdd (VANGNB10_cI1541).
Cytidine => CMP. GTP + Cytidine <=> GDP + CMP (R00517, EC 2.7.1.48). Catalysed by uridine kinase: udk.
Cytidine => CMP. dATP + Cytidine <=> dADP + CMP (R01548). Catalysed by uridine kinase: udk.
Cytidine => Uridine. Cytidine + H2O <=> Uridine + Ammonia (R01878, EC 3.5.4.5). Catalysed by cytidine deaminase: cdd.
Cytidine => CMP. dGTP + Cytidine <=> dGDP + CMP (R02091). Catalysed by uridine kinase: udk.
Cytidine => CMP. dCTP + Cytidine <=> dCDP + CMP (R02371). Catalysed by uridine kinase: udk.
Cytidine => CMP. dUTP + Cytidine <=> dUDP + CMP (R02372). Catalysed by uridine kinase: udk.
CTP => 3',5'-Cyclic CMP. CTP <=> 3',5'-Cyclic CMP + Diphosphate (R00574, EC 4.6.1.6). Catalysed by cytidylate cyclase: VANGNB10_cII0235c.
CTP => dCTP. CTP + Formate <=> dCTP + CO2 + H2O (R11636, EC 1.1.98.6). Catalysed by ribonucleoside-triphosphate reductase (formate): nrdD.
2',3'-Cyclic UMP => 3'-UMP. 2',3'-Cyclic UMP + H2O <=> 3'-UMP (R03538, EC 3.1.4.16). Catalysed by 2',3'-cyclic-nucleotide 2'-phosphodiesterase / 3'-nucleotidase: cpdB (VANGNB10_cI2313), VANGNB10_cI1145.
3'-UMP => Uridine. 3'-UMP + H2O <=> Uridine + Orthophosphate (R01877, EC 3.1.3.6). Catalysed by 2',3'-cyclic-nucleotide 2'-phosphodiesterase / 3'-nucleotidase: cpdB, VANGNB10_cI1145; 5'/3'-nucleotidase: surE.
2',3'-Cyclic CMP => 3'-CMP. 2',3'-Cyclic CMP + H2O <=> 3'-CMP (R03929, EC 3.1.4.16). Catalysed by 2',3'-cyclic-nucleotide 2'-phosphodiesterase / 3'-nucleotidase: cpdB, VANGNB10_cI1145.
3'-CMP => Cytidine. 3'-CMP + H2O <=> Cytidine + Orthophosphate (R02370, EC 3.1.3.6). Catalysed by 2',3'-cyclic-nucleotide 2'-phosphodiesterase / 3'-nucleotidase: cpdB, VANGNB10_cI1145; 5'/3'-nucleotidase: surE.

[Modules complete in this genome]
De novo pyrimidine biosynthesis, glutamine (+ PRPP) => UMP (M00051)
Pyrimidine ribonucleotide biosynthesis, UMP => UDP/UTP,CDP/CTP (M00052)
Deoxyribonucleotide biosynthesis, ADP/GDP/CDP/UDP => dATP/dGTP/dCTP/dUTP (M00053)
